Siroheme biosynthesis in Polyporus arcularius HHB13444

Class: Porphyrin-containing compound metabolism. Proteins placed by automatic annotation (unreviewed entries).

Sub-pathway: sirohydrochlorin from precorrin-2
Step 1 of 1: precorrin-2 dehydrogenase (EC 1.3.1.76). Genes: K466DRAFT_490990 (A0A5C3PFG9)
  precorrin-2 + NAD(+) = sirohydrochlorin + NADH + 2 H(+) [RHEA:15613]
